# Oxidative phosphorylation - Agelaius tricolor (tricolored blackbird)
KEGG pathway atrc00190
Organism: Agelaius tricolor (tricolored blackbird) (Eukaryotes > Animals > Birds > Passeriformes)
The steps and any description are KEGG's general ones. This genome's genes are matched to them by orthology.
Only part of this genome's gene assignments is listed here.
Class: Metabolism > Energy metabolism

[Reactions]
  Succinate + Quinone => Fumarate + Hydroquinone. Quinone + Succinate <=> Hydroquinone + Fumarate (R02164, EC 1.3.5.1). Catalysed by succinate dehydrogenase (ubiquinone) flavoprotein subunit: SDHA (139604279); succinate dehydrogenase (ubiquinone) iron-sulfur subunit: SDHB (139600753); succinate dehydrogenase (ubiquinone) cytochrome b560 subunit: SDHC (139585021); succinate dehydrogenase (ubiquinone) membrane anchor subunit: SDHD (139601056).
  Ubiquinone + NADH + H+ => Ubiquinol + NAD+. Ubiquinone + NADH + H+ + 4 H+ <=> Ubiquinol + NAD+ + 4 H+ (R11945, EC 7.1.1.2). Catalysed by NADH dehydrogenase (ubiquinone) Fe-S protein 1: NDUFS1 (139593614); NADH dehydrogenase (ubiquinone) Fe-S protein 2: NDUFS2 (139584929); NADH dehydrogenase (ubiquinone) Fe-S protein 3: NDUFS3 (139590208); NADH dehydrogenase (ubiquinone) Fe-S protein 7: NDUFS7 (139602153); NADH dehydrogenase (ubiquinone) Fe-S protein 8: NDUFS8 (139590423); NADH dehydrogenase (ubiquinone) flavoprotein 1: NDUFV1 (139590402); NADH dehydrogenase (ubiquinone) flavoprotein 2: NDUFV2 (139584904).
  Ubiquinone + Succinate <=> Ubiquinol + Fumarate (R13223, EC 1.3.5.1). Catalysed by succinate dehydrogenase (ubiquinone) flavoprotein subunit: SDHA; succinate dehydrogenase (ubiquinone) iron-sulfur subunit: SDHB.

[Other genes on the map]
  UQCRFS1 (139596237): ubiquinol-cytochrome c reductase iron-sulfur subunit [K00411; EC 7.1.1.8]
  CYC1 (139585456): ubiquinol-cytochrome c reductase cytochrome c1 subunit [K00413]
  UQCRC1 (139595900): ubiquinol-cytochrome c reductase core subunit 1 [K00414]
  UQCRC2 (139598124): ubiquinol-cytochrome c reductase core subunit 2 [K00415]
  UQCRH (139594477): ubiquinol-cytochrome c reductase subunit 6 [K00416]
  UQCRQ (139597867): ubiquinol-cytochrome c reductase subunit 8 [K00418]
  UQCR10 (139598858): ubiquinol-cytochrome c reductase subunit 9 [K00419]
  UQCR11 (139602143): ubiquinol-cytochrome c reductase subunit 10 [K00420]
  PPA2 (139592241): inorganic pyrophosphatase [K01507; EC 3.6.1.1]
  PPA1 (139595397): inorganic pyrophosphatase [K01507; EC 3.6.1.1]
  139586089: H+/K+-exchanging ATPase subunit alpha [K01542; EC 7.2.2.19]
  ATP4B (139591721): H+/K+-exchanging ATPase subunit beta [K01543; EC 7.2.2.19]
  139600891: non-gastric H+/K+-exchanging ATPase [K01544; EC 7.2.2.19]
  ATP5PB (139601154): F-type H+-transporting ATPase subunit b [K02127]
  ATP5MC3 (139593658): F-type H+-transporting ATPase subunit c [K02128]
  ATP5MC1 (139601701): F-type H+-transporting ATPase subunit c [K02128]
  ATP5ME (139588886): F-type H+-transporting ATPase subunit e [K02129]
  ATP5MF (139598026): F-type H+-transporting ATPase subunit f [K02130]
  ATP5PF (139593051): F-type H+-transporting ATPase subunit 6 [K02131]
  ATP5F1A (139589386): F-type H+-transporting ATPase subunit alpha [K02132]
  139598973: F-type H+-transporting ATPase subunit alpha [K02132]
  ATP5F1B (139604736): F-type H+-transporting ATPase subunit beta [K02133; EC 7.1.2.2]
  ATP5F1D (139602161): F-type H+-transporting ATPase subunit delta [K02134]
  ATP5F1E (139599361): F-type H+-transporting ATPase subunit epsilon [K02135]
  ATP5F1C (139588574): F-type H+-transporting ATPase subunit gamma [K02136]
  ATP5PO (139591488): F-type H+-transporting ATPase subunit O [K02137]
  ATP5PD (139602709): F-type H+-transporting ATPase subunit d [K02138]
  ATP5MG (139600997): F-type H+-transporting ATPase subunit g [K02140]
  ATP6V1H (139586218): V-type H+-transporting ATPase subunit H [K02144]
  ATP6V1A (139592876): V-type H+-transporting ATPase subunit A [K02145; EC 7.1.2.2]
  139605367: V-type H+-transporting ATPase subunit A [K02145; EC 7.1.2.2]
  ATP6V0D1 (139596353): V-type H+-transporting ATPase subunit d [K02146]
  ATP6V0D2 (139600886): V-type H+-transporting ATPase subunit d [K02146]
  ATP6V1B2 (139603745): V-type H+-transporting ATPase subunit B [K02147]
  ATP6V1B1 (139604622): V-type H+-transporting ATPase subunit B [K02147]
  ATP6V1C1 (139587297): V-type H+-transporting ATPase subunit C [K02148]
  ATP6V1C2 (139596496): V-type H+-transporting ATPase subunit C [K02148]
  ATP6V1D (139590048): V-type H+-transporting ATPase subunit D [K02149]
  ATP6V1E1 (139587707): V-type H+-transporting ATPase subunit E [K02150]
  ATP6V1F (139585645): V-type H+-transporting ATPase subunit F [K02151]
  ATP6V1G3 (139594236): V-type H+-transporting ATPase subunit G [K02152]
  ATP6V1G1 (139603119): V-type H+-transporting ATPase subunit G [K02152]
  ATP6V0E1 (139597842): V-type H+-transporting ATPase subunit e [K02153]
  ATP6V0E2 (139599261): V-type H+-transporting ATPase subunit e [K02153]
  ATP6V0A4 (139588651): V-type H+-transporting ATPase subunit a [K02154]
  TCIRG1 (139590430): V-type H+-transporting ATPase subunit a [K02154]
  ATP6V0A2 (139598508): V-type H+-transporting ATPase subunit a [K02154]
  ATP6V0A1 (139601636): V-type H+-transporting ATPase subunit a [K02154]
  ATP6V0C (139598330): V-type H+-transporting ATPase 16kDa proteolipid subunit [K02155]
  COX10 (139602633): heme o synthase [K02257; EC 2.5.1.141]
  COX11 (139601905): cytochrome c oxidase assembly protein subunit 11 [K02258]
  COX15 (139599259): heme a synthase [K02259; EC 1.17.99.9]
  COX17 (139592899): cytochrome c oxidase assembly protein subunit 17 [K02260]
  COX4I1 (139596473): cytochrome c oxidase subunit 4 [K02263]
  COX5A (139596986): cytochrome c oxidase subunit 5a [K02264]
  COX5B (139585234): cytochrome c oxidase subunit 5b [K02265]
  COX6A1 (139598761): cytochrome c oxidase subunit 6a [K02266]
  COX6B1 (139586300): cytochrome c oxidase subunit 6b [K02267]
  COX6C (139587318): cytochrome c oxidase subunit 6c [K02268]
  COX7A2L (139590061): cytochrome c oxidase subunit 7a [K02270]
  COX7C (139604112): cytochrome c oxidase subunit 7c [K02272]
  ATP6V0B (139594426): V-type H+-transporting ATPase 21kDa proteolipid subunit [K03661]
  139588419: V-type H+-transporting ATPase S1 subunit [K03662]
  NDUFS4 (139589215): NADH dehydrogenase (ubiquinone) Fe-S protein 4 [K03937]
  NDUFS5 (139602975): NADH dehydrogenase (ubiquinone) Fe-S protein 5 [K03938]
  NDUFS6 (139604333): NADH dehydrogenase (ubiquinone) Fe-S protein 6 [K03939]
  NDUFV3 (139591541): NADH dehydrogenase (ubiquinone) flavoprotein 3 [K03944]
  NDUFA1 (139597274): NADH dehydrogenase (ubiquinone) 1 alpha subcomplex subunit 1 [K03945]
  NDUFA2 (139597609): NADH dehydrogenase (ubiquinone) 1 alpha subcomplex subunit 2 [K03946]
  COXFA4 (139591011): NADH dehydrogenase (ubiquinone) 1 alpha subcomplex subunit 4 [K03948]
  COXFA4L2 (139604839): NADH dehydrogenase (ubiquinone) 1 alpha subcomplex subunit 4 [K03948]
  NDUFA5 (139588420): NADH dehydrogenase (ubiquinone) 1 alpha subcomplex subunit 5 [K03949]
  NDUFA6 (139588085): NADH dehydrogenase (ubiquinone) 1 alpha subcomplex subunit 6 [K03950]
  NDUFA7 (139602373): NADH dehydrogenase (ubiquinone) 1 alpha subcomplex subunit 7 [K03951]
  NDUFA8 (139603426): NADH dehydrogenase (ubiquinone) 1 alpha subcomplex subunit 8 [K03952]
  NDUFA9 (139585341): NADH dehydrogenase (ubiquinone) 1 alpha subcomplex subunit 9 [K03953]
  NDUFA10 (139585359): NADH dehydrogenase (ubiquinone) 1 alpha subcomplex subunit 10 [K03954]
  NDUFAB1 (139598409): NADH dehydrogenase (ubiquinone) 1 alpha/beta subcomplex 1, acyl-carrier protein [K03955]
  NDUFA11 (139602140): NADH dehydrogenase (ubiquinone) 1 alpha subcomplex subunit 11 [K03956]
  NDUFB1 (139589830): NADH dehydrogenase (ubiquinone) 1 beta subcomplex subunit 1 [K03957]
  NDUFB2 (139587844): NADH dehydrogenase (ubiquinone) 1 beta subcomplex subunit 2 [K03958]
  NDUFB3 (139593584): NADH dehydrogenase (ubiquinone) 1 beta subcomplex subunit 3 [K03959]
  NDUFB4 (139592890): NADH dehydrogenase (ubiquinone) 1 beta subcomplex subunit 4 [K03960]
  NDUFB5 (139595089): NADH dehydrogenase (ubiquinone) 1 beta subcomplex subunit 5 [K03961]
  NDUFB6 (139598323): NADH dehydrogenase (ubiquinone) 1 beta subcomplex subunit 6 [K03962]
  NDUFB7 (139585690): NADH dehydrogenase (ubiquinone) 1 beta subcomplex subunit 7 [K03963]
  NDUFB8 (139595573): NADH dehydrogenase (ubiquinone) 1 beta subcomplex subunit 8 [K03964]
  NDUFB9 (139587446): NADH dehydrogenase (ubiquinone) 1 beta subcomplex subunit 9 [K03965]
  NDUFB10 (139598443): NADH dehydrogenase (ubiquinone) 1 beta subcomplex subunit 10 [K03966]
  NDUFC1 (139602576): NADH dehydrogenase (ubiquinone) 1 subunit C1 [K03967]
  NDUFC2 (139592739): NADH dehydrogenase (ubiquinone) 1 subunit C2 [K03968]
  CYCS (139591068): cytochrome c [K08738]
  NDUFB11 (139586120): NADH dehydrogenase (ubiquinone) 1 beta subcomplex subunit 11 [K11351]
  NDUFA12 (139588199): NADH dehydrogenase (ubiquinone) 1 alpha subcomplex subunit 12 [K11352]
  NDUFA13 (139602282): NADH dehydrogenase (ubiquinone) 1 alpha subcomplex subunit 13 [K11353]

[Modules complete in this genome]
  NADH dehydrogenase (ubiquinone) Fe-S protein/flavoprotein complex, mitochondria (M00143)
  NADH dehydrogenase (ubiquinone) 1 beta subcomplex (M00147)
  Succinate dehydrogenase (ubiquinone) (M00148)
  V-type ATPase, eukaryotes (M00160)
